N(7)-methylguanine-tRNA biosynthesis in Psychrobacter urativorans

Class: tRNA modification. Proteins placed by automatic annotation (unreviewed entries).

Member: tRNA (guanine(46)-N(7))-methyltransferase (EC 2.1.1.33). Genes: trmB (AOC03_04145, A0A0M4TEA1)
  guanosine(46) in tRNA + S-adenosyl-L-methionine = N(7)-methylguanosine(46) in tRNA + S-adenosyl-L-homocysteine [RHEA:42708]
